A KEGG organism pathway
Organism: Leishmania donovani (Eukaryotes > Protists > Euglenozoa > Kinetoplasts)
Genes are placed on KEGG's reference pathway by orthology. The organism may not use every step.

Reaction sequence 1 (genes listed for only part of it)
1) Pantothenate => D-4'-Phosphopantothenate. ATP + Pantothenate <=> ADP + D-4'-Phosphopantothenate (R03018, EC 2.7.1.33). Catalysed by type II pantothenate kinase: LDBPK_280140.
2) D-4'-Phosphopantothenate => (R)-4'-Phosphopantothenoyl-L-cysteine. ATP + D-4'-Phosphopantothenate + L-Cysteine <=> AMP + Diphosphate + (R)-4'-Phosphopantothenoyl-L-cysteine (R04230, EC 6.3.2.51). Catalysed by phosphopantothenate---cysteine ligase (ATP): LDBPK_251980.
3) (R)-4'-Phosphopantothenoyl-L-cysteine => Pantetheine 4'-phosphate. (R)-4'-Phosphopantothenoyl-L-cysteine <=> Pantetheine 4'-phosphate + CO2 (R03269, EC 4.1.1.36). Catalysed by phosphopantothenoylcysteine decarboxylase: LDBPK_301550.
4) Pantetheine 4'-phosphate <=> Dephospho-CoA. Reaction R03035. No gene is listed for this step.
5) Dephospho-CoA => CoA. ATP + Dephospho-CoA <=> ADP + CoA (R00130, EC 2.7.1.24). Catalysed by dephospho-CoA kinase: LDBPK_221380.

Further reactions
  L-Valine <=> 3-Methyl-2-oxobutanoic acid. L-Valine + 2-Oxoglutarate <=> 3-Methyl-2-oxobutanoic acid + L-Glutamate (R01214, EC 2.6.1.42). Catalysed by branched-chain amino acid aminotransferase: LDBPK_271950.
  3-Aminopropanal => beta-Alanine. 3-Aminopropanal + NAD+ + H2O <=> beta-Alanine + NADH + H+ (R00904, EC 1.2.1.3). Catalysed by aldehyde dehydrogenase (NAD+): LDBPK_251160.
  CoA + Apo-[acyl-carrier protein] => Acyl-carrier protein + Adenosine 3',5'-bisphosphate. CoA + Apo-[acyl-carrier protein] <=> Adenosine 3',5'-bisphosphate + Acyl-carrier protein (R01625, EC 2.7.8.-). Catalysed by 4'-phosphopantetheinyl transferase: LDBPK_200840.
  Pantetheine => Pantetheine 4'-phosphate. ATP + Pantetheine <=> ADP + Pantetheine 4'-phosphate (R02971, EC 2.7.1.33). Catalysed by type II pantothenate kinase: LDBPK_280140.
  N-((R)-Pantothenoyl)-L-cysteine => (R)-4'-Phosphopantothenoyl-L-cysteine. ATP + N-((R)-Pantothenoyl)-L-cysteine <=> ADP + (R)-4'-Phosphopantothenoyl-L-cysteine (R04391, EC 2.7.1.33). Catalysed by type II pantothenate kinase: LDBPK_280140.

This pathway is Pantothenate and CoA biosynthesis - Leishmania donovani.
KEGG pathway ldo00770
Class: Metabolism > Metabolism of cofactors and vitamins
